L-ascorbate biosynthesis VII (plants, D-galacturonate pathway)

Organism: Malus domestica
Source: MdomesticaCyc enzyme list, placed on PMN pathways by enzyme name (computationally predicted pathway/genome database)

Identifier: PWY-8143
Pathway class: Ascorbate Biosynthesis
Expected taxonomic range: Viridiplantae
References: PMID 18460785, 9620799, 12954627, 14976233, 14466265, 13363799, 10517845, 12524550, 20691085, 21984649

Summary (from the reference record of this pathway):
General Background L-ascorbate (ascorbic acid, vitamin C) is a reducing agent and antioxidant biosynthesized by plants, eukaryotic algae, some bacteria and many, but not all vertebrates.L-ascorbate is an essential vitamin in the diet of humans, non-human primates and certain other vertebrates that cannot biosynthesize it. These species rely on mechanisms for efficient uptake and recycling of this vitamin (see pathway ascorbate recycling (cytosolic)). A deficiency of vitamin C leads to the disorder scurvy. L-ascorbate is used in the pharmaceutical industry for the production of vitamin supplements, cosmetics and therapeutic preparations. It is also used in the food, beverage and animal feed industries. Reviewed in [PMID 16516325, 17222174]. In photosynthesizing plants and eukaryotic algae L-ascorbate has roles in metabolism, electron transport, the cell cycle and responses to pathogens and abiotic stress. When coupled with its redox system, the ascorbate/glutathione cycle, L-ascorbate can effectively regulate cellular hydrogen peroxide levels (see pathway ascorbate glutathione cycle) [PMID 18460785]. Interestingly, Cyanobacteriota do not possess any of the known enzymes for ascorbate biosynthesis, and minimize photo-oxidative stress using alternative mechanisms, such as peroxiredoxins, catalases and glutathione peroxidases, suggesting that the use of ascorbate evolved after the endosymbiotic acquisition of a cyanobacterial ancestor by a non-photosynthetic eukaryote [PMID 23109712, 25768426]. Ascorbate Biosynthesis in Plants Four different pathways for the biosynthesis of L-ascorbate have been described in plants. • The first plant pathway was suggested in 1998 by Wheeler et al [PMID 9620799]. The pathway starts from GDP-α-D-mannose and proceeds via the key intermediates L-galactopyranose and L-galactono-1,4-lactone (see L-ascorbate biosynthesis I (L-galactose pathway)). • A second pathway, known as the L-gulose pathway, also starts with GDP-α-D-mannose. However, that pathway proceeds via the key intermediates L-gulopyranose and L-gulono-1,4-lactone [PMID 12954627] (see L-ascorbate biosynthesis II (plants, L-gulose pathway)). • A third pathway was described from Fragaria x ananassa (strawberry). In that pathway L-ascorbate is formed from L-galactono-1,4-lactone, as in the first pathway. However, the pathway starts from D-galacturonate, and proceeds via L-galactonate [PMID 13363799, 12524550]. Tracer and feeding studies have also shown conversion of 6-O-methyl-β-D-galacturonate to L-ascorbate. (see L-ascorbate biosynthesis VII (plants, D-galacturonate pathway)). • A fourth pathway suggested that myo-inositol can also be channeled towards the production of L-ascorbate via EC 1.13.99.1, based on the effect of overexpressing the AT4G26260 gene. According to that proposal, D-glucuronate is reduced to L-gulonate, which is converted to L-ascorbate via L-gulono-1,4-lactone [PMID 14976233] (see L-ascorbate biosynthesis VI (plants, myo-inositol pathway)). About This Pathway Back in 1953 Isherwood et al described conversion of 6-O-methyl-β-D-galacturonate to L-ascorbate in Arabidopsis thaliana [PMID 13036892, 13126085]. Radiotracer [PMID 14466265] and biochemical evidence [PMID 13363799] suggested the enzymatic reduction of derivatives of D-galacturonate to L-galactonate by plant extracts. A 1999 study that looked at the biosynthesis of L-ascorbate in Arabidopsis thaliana by incubation with a range of potential biosynthetic precursors, analogs, and inhibitors confirmed that administration of 6-O-methyl-β-D-galacturonate to cultured cells substantially increases their L-ascorbate content [PMID 10517845]. Additional evidence for the existence of this pathway came with the demonstration that overexpression of EC 1.1.1.365, from Fragaria x ananassa (strawberry) in Arabidopsis thaliana plants results in increased levels of L-ascorbate [PMID 12524550]. This pathway utilizes sugars provided by the breakdown of cell walls to form L-ascorbate. The degradation of pectin releases 6-O-methyl-β-D-galacturonate, which is converted into D-galacturonate by methyl esterase. This is supported by the observation that the high L-ascorbate content found in tomato introgression lines IL124 compared with the parental M82 seems to be due to a higher expression of a pectinesterase and two polygalacturonases [PMID 20691085]. This pathway seems to be active mainly during fruit ripening in some species. In tomato, L-ascorbate synthesis in immature green fruit is enhanced only by the supply of L-galactose, whereas in red ripened fruits by feeding with either L-galactose and D-galacturonate [PMID 21984649].

Reactions in order:
1. D-galactopyranuronate <=> aldehydo-D-galacturonate (RXN-14753; spontaneous)
2. aldehydo-D-galacturonate + NADPH + H+ => L-galactonate + NADP+ (EC 1.1.1.365; RXN-11151)
   enzyme: D-galacturonate reductase, encoded by MD13G1014600, MD16G1011800, MD16G1012000
3. L-galactonate + H+ <=> L-galactono-1,4-lactone + H2O (EC 3.1.1; RXN-11152; location: cytosol, periplasm (sensu Gram-negative Bacteria))
   no enzyme is linked to this step in the database
4. 2 oxidized c-type cytochrome + L-galactono-1,4-lactone => L-ascorbate + 2 reduced c-type cytochrome + 3 H+ (EC 1.3.2.3; GALACTONOLACTONE-DEHYDROGENASE-RXN)
   enzyme: L-galactono-1,4-lactone dehydrogenase, encoded by MD12G1091400, MD00G1048800, MD00G1074000

Genes (6): MD13G1014600, MD16G1011800, MD16G1012000, MD12G1091400, MD00G1048800, MD00G1074000
